AMP biosynthesis via de novo pathway in Anaerostipes rhamnosivorans

Class: Purine metabolism. Proteins placed by automatic annotation (unreviewed entries).

Sub-pathway: AMP from IMP
Step 1 of 2: adenylosuccinate synthase (EC 6.3.4.4). Genes: purA (AR1Y2_0775, A0A4P8IGH2)
  IMP + L-aspartate + GTP = N(6)-(1,2-dicarboxyethyl)-AMP + GDP + phosphate + 2 H(+) [RHEA:15753]
Step 2 of 2: adenylosuccinate lyase (EC 4.3.2.2). Genes: AR1Y2_0746 (A0A4V1EFY5)
  N(6)-(1,2-dicarboxyethyl)-AMP = fumarate + AMP [RHEA:16853]
  (2S)-2-[5-amino-1-(5-phospho-beta-D-ribosyl)imidazole-4-carboxamido]succinate = 5-amino-1-(5-phospho-beta-D-ribosyl)imidazole-4-carboxamide + fumarate [RHEA:23920]
